Quorum sensing - Acinetobacter chenhuanii
KEGG pathway achu02024
Organism: Acinetobacter chenhuanii (Prokaryotes > Bacteria > other Gammaproteobacteria > Acinetobacter)
Genes are placed on KEGG's reference pathway by orthology. The organism may not use every step.
Only part of this genome's gene assignments is listed here.
Class: Cellular Processes > Cellular community - prokaryotes

## Genes
- ABLB96_02935: phospholipase C, phosphocholine-specific [K01114; EC 3.1.4.3]
- ribA (ABLB96_00675): GTP cyclohydrolase II [K01497; EC 3.5.4.25]
- trpE (ABLB96_04035): anthranilate synthase component I [K01657; EC 4.1.3.27]
- ABLB96_15410: aminodeoxychorismate/anthranilate synthase component II [K01658; EC 4.1.3.27]
- secE (ABLB96_04070): preprotein translocase subunit SecE [K03073]
- secG (ABLB96_04340): preprotein translocase subunit SecG [K03075]
- secY (ABLB96_00430): preprotein translocase subunit SecY [K03076]
- ftsY (ABLB96_10340): fused signal recognition particle receptor [K03110]
- yajC (ABLB96_18250): preprotein translocase subunit YajC [K03210]
- yidC (ABLB96_02645): YidC/Oxa1 family membrane protein insertase [K03217]
- ABLB96_13065: Crp/Fnr family transcriptional regulator [K10914]
- ribD (ABLB96_03790): diaminohydroxyphosphoribosylaminopyrimidine deaminase / 5-amino-6-(5-phosphoribosylamino)uracil reductase [K11752; EC 3.5.4.26, 1.1.1.193]
